Organism: Selaginella moellendorffii
Source: MapMan bin assignment (PLAZA 5.0)

Genes assigned to this bin (2):
- SMO343G0016
- SMO367G0034

MapMan bin: Cell cycle organisation > organelle division > plastid division > peptidoglycan system > UDP-N-acetylmuramic acid pentapeptide formation > enzyme MurC
Identifier: 13.6.1.8.2.1
Parent bin: Cell cycle organisation > organelle division > plastid division > peptidoglycan system > UDP-N-acetylmuramic acid pentapeptide formation
